MapMan bin: External stimuli response > carbon dioxide > sensing and signalling > signal transducer kinase (HT1)
Species: Oryza sativa Kitaake
Database: MapMan bin assignment (PLAZA 5.0)
Identifier: 26.2.1.2
Parent bin: External stimuli response > carbon dioxide > sensing and signalling

Genes assigned to this bin (1):
- OsKitaake06g226100
